# Clavibacter sepedonicus ATCC 33113

Carbohydrate-active enzymes of this genome, by CAZy family (locus or protein name [GenBank protein]).
Taxonomy ID: 31964
Lineage: cellular organisms; Bacteria; Bacillati; Actinomycetota; Actinomycetes; Micrococcales; Microbacteriaceae; Clavibacter
Glycoside Hydrolases (GH) in 45 proteins; GlycosylTransferases (GT) in 48 proteins; Polysaccharide Lyases (PL) in 2 proteins; Carbohydrate Esterases (CE) in 3 proteins; Carbohydrate-Binding Modules (CBM) in 9 proteins

GH1 (2): CMS0142 [CAQ00266.1]; CMS2438 [CAQ02518.1]
GH2 (4): CMS0368 [CAQ00489.1]; CMS0924 [CAQ01039.1]; CMS1112 [CAQ01230.1]; CMS1705 [CAQ01811.1]
GH3 (4): CMS0659 [CAQ00781.1]; CMS0871 [CAQ00988.1]; CMS1701 [CAQ01807.1]; CMS1703 [CAQ01809.1]
GH4 (1): CMS0917 (probable fragment) [CAQ01032.1]
GH5+CBM2+CBM63 (1): cellulase (CelA;pCS0061) [AAK16222.1]
GH10 (1): CMS0087 [CAQ00211.1]
GH13 (7): CMS0438 [CAQ00558.1]; CMS0786 [CAQ00906.1]; CMS1526 [CAQ01637.1]; CMS1958 [CAQ02055.1]; CMS2333 [CAQ02419.1]; CMS2611 [CAQ02690.1]; CMS0587 (fragment) [CAQ00707.1]
GH15 (1): CMS0092 [CAQ00216.1]
GH18 (1): CMS0332 [CAQ00453.1]
GH28 (1): CMS2178 [CAQ02272.1]
GH32 (1): CMS2824 [CAQ02895.1]
GH32+CBM38 (1): CMS0939 [CAQ01054.1]
GH35 (1): CMS2675 [CAQ02748.1]
GH36 (1): CMS0891 [CAQ01007.1]
GH38 (2): CMS0916 [CAQ01031.1]; CMS1012 [CAQ01126.1]
GH42 (1): CMS2571 [CAQ02652.1]
GH43+CBM91 (1): CMS1691 [CAQ01800.1]
GH51 (2): CMS0054 (AbfA) [CAQ00179.1]; CMS0881 [CAQ00998.1]
GH68 (1): CMS2823 [CAQ02894.1]
GH114 (1): CMS0218 [CAQ00341.1]
GH127 (1): CMS0057 [CAQ00182.1]
GH184 (3): pCSL0091 [CAQ03334.1]; pCS0015 [CAQ03198.1]; CMS2690 [CAQ02762.1]
GHnc (1): CMS0938 (fragment) [CAQ01053.1]
GT1 (4): CMS0250 [CAQ00373.1]; CMS0349 [CAQ00470.1]; CMS0790 [CAQ00909.1]; CMS0967 [CAQ01081.1]
GT2 (11): CMS0633 [CAQ00753.1]; CMS0635 [CAQ00755.1]; CMS0636 [CAQ00756.1]; CMS0638 [CAQ00758.1]; CMS0640 [CAQ00760.1]; CMS0647 [CAQ00770.1]; CMS1150 [CAQ01266.1]; CMS2046 [CAQ02142.1]; CMS2116 [CAQ02212.1]; CMS2445 [CAQ02525.1]; CMS2516 [CAQ02598.1]
GT2+GT2 (1): CMS2391 [CAQ02473.1]
GT4 (16): CMS0081 [CAQ00206.1]; CMS0083 [CAQ00208.1]; CMS0249 [CAQ00372.1]; CMS0625 [CAQ00745.1]; CMS0828 (fragment) [CAQ00944.1]; CMS1578 [CAQ01689.1]; CMS1582 [CAQ01693.1]; CMS1584 [CAQ01695.1]; CMS1588 [CAQ01699.1]; CMS1956 [CAQ02053.1]; CMS1962 [CAQ02059.1]; CMS2259 [CAQ02351.1]; CMS2260 [CAQ02352.1]; CMS2660 [CAQ02734.1]; CMS2865 [CAQ02936.1]; CMS3091 [CAQ03159.1]
GT9 (3): CMS2646 [CAQ02721.1]; CMS2658 [CAQ02732.1]; CMS2670 [CAQ02743.1]
GT20 (1): CMS1405 [CAQ01516.1]
GT28 (1): CMS1373 [CAQ01484.1]
GT35 (1): CMS1044 [CAQ01158.1]
GT39 (1): CMS2336 [CAQ02422.1]
GT51 (2): CMS0174 [CAQ00297.1]; CMS0178 [CAQ00301.1]
GT83 (1): CMS2539 [CAQ02621.1]
GT94 (1): CMS2390 (KanE) [CAQ02472.1]
GT119 (2): CMS1372 (FtsW) [CAQ01483.1]; CMS0020 [CAQ00146.1]
GTnc (3): CMS1024 [CAQ01138.1]; CMS2114 [CAQ02210.1]; CMS2659 (fragment) [CAQ02733.1]
PL3 (1): CMS2234 [CAQ02326.1]
PL11 (1): CMS0960 [CAQ01074.1]
CE7 (1): CMS0795 [CAQ00914.1]
CE14 (2): CMS2206 [CAQ02299.1]; CMS2430 [CAQ02510.1]
CBM48+GH13 (4): CMS0785 [CAQ00905.1]; CMS1042 [CAQ01156.1]; CMS1046 [CAQ01160.1]; CMS1525 [CAQ01636.1]
CBM50+CBM50+CBM50+GH184 (1): CMS1360 [CAQ01471.1]